Organism: Bifidobacterium lemurum. Proteins placed by automatic annotation (unreviewed entries).

Sub-pathway: (R)-pantoate from 3-methyl-2-oxobutanoate
Step 2 of 2: 2-dehydropantoate 2-reductase (EC 1.1.1.169). Genes: BLEM_2102 (A0A261FLB2), BLEM_1787 (A0A261FNT9)
  (R)-pantoate + NADP(+) = 2-dehydropantoate + NADPH + H(+) [RHEA:16233]

Pathway: (R)-pantothenate biosynthesis (cofactor biosynthesis) in Bifidobacterium lemurum.
